Organism: Corynebacterium suranareeae. Proteins placed by automatic annotation (unreviewed entries).

Sub-pathway: (S)-tetrahydrodipicolinate from L-aspartate
Step 1 of 4: aspartate kinase (EC 2.7.2.4). Genes: ask (N24_0369, A0A160PPR0)
  L-aspartate + ATP = 4-phospho-L-aspartate + ADP [RHEA:23776]
Step 2 of 4: aspartate-semialdehyde dehydrogenase (EC 1.2.1.11). Genes: asd (N24_0370, A0A169RNU0)
  L-aspartate 4-semialdehyde + phosphate + NADP(+) = 4-phospho-L-aspartate + NADPH + H(+) [RHEA:24284]
Step 3 of 4: 4-hydroxy-tetrahydrodipicolinate synthase (EC 4.3.3.7). Genes: dapA (N24_2042, A0A160PRP4)
  L-aspartate 4-semialdehyde + pyruvate = (2S,4S)-4-hydroxy-2,3,4,5-tetrahydrodipicolinate + H2O + H(+) [RHEA:34171]
Step 4 of 4: 4-hydroxy-tetrahydrodipicolinate reductase (EC 1.17.1.8). Genes: dapB (N24_2044, A0A160PRL7)
  (S)-2,3,4,5-tetrahydrodipicolinate + NADP(+) + H2O = (2S,4S)-4-hydroxy-2,3,4,5-tetrahydrodipicolinate + NADPH + H(+) [RHEA:35331]
  (S)-2,3,4,5-tetrahydrodipicolinate + NAD(+) + H2O = (2S,4S)-4-hydroxy-2,3,4,5-tetrahydrodipicolinate + NADH + H(+) [RHEA:35323]

Sub-pathway: DL-2,6-diaminopimelate from (S)-tetrahydrodipicolinate
Step 1 of 1: diaminopimelate dehydrogenase (EC 1.4.1.16). Genes: ddh (N24_2703, A0A160PT99)
  meso-2,6-diaminopimelate + NADP(+) + H2O = (S)-2-amino-6-oxoheptanedioate + NH4(+) + NADPH + H(+) [RHEA:13561]

Sub-pathway: LL-2,6-diaminopimelate from (S)-tetrahydrodipicolinate (succinylase route)
Step 1 of 3: 2,3,4,5-tetrahydropyridine-2,6-dicarboxylate N-succinyltransferase (EC 2.3.1.117). Genes: dapD (N24_1225, A0A160PNH8)
  (S)-2,3,4,5-tetrahydrodipicolinate + succinyl-CoA + H2O = (S)-2-succinylamino-6-oxoheptanedioate + CoA [RHEA:17325]

Sub-pathway: DL-2,6-diaminopimelate from LL-2,6-diaminopimelate
Step 1 of 1: diaminopimelate epimerase (EC 5.1.1.7). Genes: dapF (N24_2014, A0A160PRJ6)
  (2S,6S)-2,6-diaminopimelate = meso-2,6-diaminopimelate [RHEA:15393]

Sub-pathway: L-lysine from DL-2,6-diaminopimelate
Step 1 of 1: diaminopimelate decarboxylase (EC 4.1.1.20). Genes: lysA (N24_1302, A0A160PPY9)
  meso-2,6-diaminopimelate + H(+) = L-lysine + CO2 [RHEA:15101]

Pathway: L-lysine biosynthesis via DAP pathway (amino-acid biosynthesis) in Corynebacterium suranareeae.
